UDP-N-acetyl-alpha-D-glucosamine biosynthesis in Siculibacillus lacustris

Class: Nucleotide-sugar biosynthesis. Proteins placed by automatic annotation (unreviewed entries).

Sub-pathway: UDP-N-acetyl-alpha-D-glucosamine from N-acetyl-alpha-D-glucosamine 1-phosphate
Step 1 of 1: UDP-N-acetylglucosamine diphosphorylase (EC 2.7.7.23); glucosamine-1-phosphate N-acetyltransferase (EC 2.3.1.157). Genes: glmU (EYW49_12510, A0A4Q9VMY6)
  N-acetyl-alpha-D-glucosamine 1-phosphate + UTP + H(+) = UDP-N-acetyl-alpha-D-glucosamine + diphosphate [RHEA:13509]
  alpha-D-glucosamine 1-phosphate + acetyl-CoA = N-acetyl-alpha-D-glucosamine 1-phosphate + CoA + H(+) [RHEA:13725]
